Pathway: Alanine, aspartate and glutamate metabolism - Bombella sp. ESL0368
KEGG pathway bob00250
Organism: Bombella sp. ESL0368 (Prokaryotes > Bacteria > Alphaproteobacteria > Bombella)
Derived from the reference map by orthology, which does not show that the pathway is active here.
Class: Metabolism > Amino acid metabolism

Reactions:
* Succinate semialdehyde => Succinate. Succinate semialdehyde + NAD+ + H2O <=> Succinate + NADH + H+ (R00713, EC 1.2.1.16). Catalysed by succinate-semialdehyde dehydrogenase / glutarate-semialdehyde dehydrogenase: GN304_08240.
* Succinate semialdehyde => Succinate. Succinate semialdehyde + NADP+ + H2O <=> Succinate + NADPH + H+ (R00714, EC 1.2.1.16, 1.2.1.79). Catalysed by succinate-semialdehyde dehydrogenase / glutarate-semialdehyde dehydrogenase: GN304_08240.
* L-Glutamate <=> Ammonia + 2-Oxoglutarate. L-Glutamate + NADP+ + H2O <=> 2-Oxoglutarate + Ammonia + NADPH + H+ (R00248, EC 1.4.1.13). Catalysed by glutamate synthase (NADPH) large chain: gltB (GN304_03385); glutamate synthase (NADPH) small chain: GN304_03380.
* L-Glutamine + 2-Oxoglutarate => L-Glutamate. 2 L-Glutamate + NADP+ <=> L-Glutamine + 2-Oxoglutarate + NADPH + H+ (R00114, EC 1.4.1.13). Catalysed by glutamate synthase (NADPH) large chain: gltB; glutamate synthase (NADPH) small chain: GN304_03380.
* L-Glutamate => L-Glutamine. ATP + L-Glutamate + Ammonia <=> ADP + Orthophosphate + L-Glutamine (R00253, EC 6.3.1.2). Catalysed by glutamine synthetase: glnA (GN304_00135).
* L-Glutamine => Ammonia + L-Glutamate. L-Glutamine + H2O <=> L-Glutamate + Ammonia (R00256, EC 3.5.1.2, 6.3.5.5). Catalysed by carbamoyl-phosphate synthase large subunit: carB (GN304_06410); carbamoyl-phosphate synthase small subunit: carA (GN304_06405); phosphoribosylformylglycinamidine synthase subunit PurQ / glutaminase: purQ (GN304_04130).
* L-Glutamine => Carbamoyl phosphate. 2 ATP + L-Glutamine + HCO3- + H2O <=> 2 ADP + Orthophosphate + L-Glutamate + Carbamoyl phosphate (R00575, EC 6.3.5.5). Catalysed by carbamoyl-phosphate synthase large subunit: carB; carbamoyl-phosphate synthase small subunit: carA.
* L-Glutamine => D-Glucosamine 6-phosphate. L-Glutamine + D-Fructose 6-phosphate <=> L-Glutamate + D-Glucosamine 6-phosphate (R00768, EC 2.6.1.16). Catalysed by glutamine---fructose-6-phosphate transaminase (isomerizing): glmS (GN304_04685).
* L-Glutamine => 5-Phosphoribosylamine. 5-Phosphoribosylamine + Diphosphate + L-Glutamate <=> L-Glutamine + 5-Phospho-alpha-D-ribose 1-diphosphate + H2O (R01072, EC 2.4.2.14). Catalysed by amidophosphoribosyltransferase: GN304_02330.
* (S)-1-Pyrroline-5-carboxylate <=> L-Glutamate. (S)-1-Pyrroline-5-carboxylate + NAD+ + 2 H2O <=> L-Glutamate + NADH + H+ (R00707, EC 1.2.1.88). Catalysed by RHH-type transcriptional regulator, proline utilization regulon repressor / proline dehydrogenase / delta 1-pyrroline-5-carboxylate dehydrogenase: putA (GN304_00590).
* (S)-1-Pyrroline-5-carboxylate <=> L-Glutamate. (S)-1-Pyrroline-5-carboxylate + NADP+ + 2 H2O <=> L-Glutamate + NADPH + H+ (R00708, EC 1.2.1.88). Catalysed by RHH-type transcriptional regulator, proline utilization regulon repressor / proline dehydrogenase / delta 1-pyrroline-5-carboxylate dehydrogenase: putA.
* L-Aspartate <=> Oxaloacetate. L-Aspartate + 2-Oxoglutarate <=> Oxaloacetate + L-Glutamate (R00355, EC 2.6.1.1). Catalysed by aspartate aminotransferase: GN304_05885, GN304_05890.
* L-Aspartate => Oxaloacetate. L-Aspartate + H2O + Oxygen <=> Oxaloacetate + Ammonia + Hydrogen peroxide (R00357, EC 1.4.3.16). Catalysed by L-aspartate oxidase: GN304_06250.
* L-Asparagine => L-Aspartate. L-Asparagine + H2O <=> L-Aspartate + Ammonia (R00485, EC 3.5.1.1). Catalysed by L-asparaginase: GN304_02695.
* L-Aspartate => N6-(1,2-Dicarboxyethyl)-AMP. GTP + IMP + L-Aspartate <=> GDP + Orthophosphate + N6-(1,2-Dicarboxyethyl)-AMP (R01135, EC 6.3.4.4). Catalysed by adenylosuccinate synthase: GN304_07950.
* N6-(1,2-Dicarboxyethyl)-AMP => Fumarate. N6-(1,2-Dicarboxyethyl)-AMP <=> Fumarate + AMP (R01083, EC 4.3.2.2). Catalysed by adenylosuccinate lyase: GN304_04110.
* L-Aspartate => N-Carbamoyl-L-aspartate. Carbamoyl phosphate + L-Aspartate <=> Orthophosphate + N-Carbamoyl-L-aspartate (R01397, EC 2.1.3.2). Catalysed by aspartate carbamoyltransferase catalytic subunit: GN304_02040.
* L-Aspartate => N-(L-Arginino)succinate. ATP + L-Citrulline + L-Aspartate <=> AMP + Diphosphate + N-(L-Arginino)succinate (R01954, EC 6.3.4.5). Catalysed by argininosuccinate synthase: GN304_06145.
* N-(L-Arginino)succinate => Fumarate. N-(L-Arginino)succinate <=> Fumarate + L-Arginine (R01086, EC 4.3.2.1). Catalysed by argininosuccinate lyase: argH (GN304_05110).
